DTTP biosynthesis in Methanospirillum hungatei JF-1

Class: Pyrimidine metabolism. Proteins placed by automatic annotation (unreviewed entries).

Other members. Genes: thyA (Mhun_1795, Q2FKU7)
